Organism: Acinetobacter beijerinckii CIP 110307. Proteins placed by automatic annotation (unreviewed entries).

Sub-pathway: 4-methyl-5-(2-phosphoethyl)-thiazole from 5-(2-hydroxyethyl)-4-methylthiazole
Step 1 of 1: hydroxyethylthiazole kinase (EC 2.7.1.50). Genes: thiM (F933_00648, N9FRK6)
  5-(2-hydroxyethyl)-4-methylthiazole + ATP = 4-methyl-5-(2-phosphooxyethyl)-thiazole + ADP + H(+) [RHEA:24212]

Sub-pathway: thiamine phosphate from 4-amino-2-methyl-5-diphosphomethylpyrimidine and 4-methyl-5-(2-phosphoethyl)-thiazole
Step 1 of 1: thiamine phosphate synthase (EC 2.5.1.3). Genes: thiE (F933_00042, N9FN11)
  4-methyl-5-(2-phosphooxyethyl)-thiazole + 4-amino-2-methyl-5-(diphosphooxymethyl)pyrimidine + H(+) = thiamine phosphate + diphosphate [RHEA:22328]
  2-(2-carboxy-4-methylthiazol-5-yl)ethyl phosphate + 4-amino-2-methyl-5-(diphosphooxymethyl)pyrimidine + 2 H(+) = thiamine phosphate + CO2 + diphosphate [RHEA:47848]
  2-[(2R,5Z)-2-carboxy-4-methylthiazol-5(2H)-ylidene]ethyl phosphate + 4-amino-2-methyl-5-(diphosphooxymethyl)pyrimidine + 2 H(+) = thiamine phosphate + CO2 + diphosphate [RHEA:47844]

Sub-pathway: thiamine diphosphate from thiamine phosphate
Step 1 of 1: thiamine-phosphate kinase (EC 2.7.4.16). Genes: thiL (F933_01724, N9FQN4)
  thiamine phosphate + ATP = thiamine diphosphate + ADP [RHEA:15913]

Not placed at a step:
Member: phosphomethylpyrimidine synthase (EC 4.1.99.17). Genes: thiC (F933_02102, N9FNF1)
  5-amino-1-(5-phospho-beta-D-ribosyl)imidazole + S-adenosyl-L-methionine = 4-amino-2-methyl-5-(phosphooxymethyl)pyrimidine + CO + 5'-deoxyadenosine + formate + L-methionine + 3 H(+) [RHEA:24840]
Member: thiazole synthase (EC 2.8.1.10). Genes: thiG (F933_00839, N9EB36)
  [ThiS sulfur-carrier protein]-C-terminal-Gly-aminoethanethioate + 2-iminoacetate + 1-deoxy-D-xylulose 5-phosphate = [ThiS sulfur-carrier protein]-C-terminal Gly-Gly + 2-[(2R,5Z)-2-carboxy-4-methylthiazol-5(2H)-ylidene]ethyl phosphate + 2 H2O + H(+) [RHEA:26297]
Member: aminopyrimidine aminohydrolase (EC 3.5.99.2). Genes: F933_01610 (N9EA95)
  4-amino-5-aminomethyl-2-methylpyrimidine + H2O = 4-amino-5-hydroxymethyl-2-methylpyrimidine + NH4(+) [RHEA:31799]
  thiamine + H2O = 5-(2-hydroxyethyl)-4-methylthiazole + 4-amino-5-hydroxymethyl-2-methylpyrimidine + H(+) [RHEA:17509]
Other members. Genes: F933_00098 (N9FUZ8), F933_00175 (N9FVH0)

Pathway: thiamine diphosphate biosynthesis (cofactor biosynthesis) in Acinetobacter beijerinckii CIP 110307.
